Tryptophan metabolism - Olsenella sp. oral taxon 807
KEGG pathway olo00380
Organism: Olsenella sp. oral taxon 807 (Prokaryotes > Bacteria > Actinomycetota > Olsenella)
Derived from the reference map by orthology, which does not show that the pathway is active here.
Class: Metabolism > Amino acid metabolism

Reactions:
(S)-3-Hydroxybutanoyl-CoA => Acetoacetyl-CoA. (S)-3-Hydroxybutanoyl-CoA + NAD+ <=> Acetoacetyl-CoA + NADH + H+ (R01975, EC 1.1.1.35). Catalysed by 3-hydroxyacyl-CoA dehydrogenase: ADJ70_07400.
Acetoacetyl-CoA => Acetyl-CoA. 2 Acetyl-CoA <=> CoA + Acetoacetyl-CoA (R00238, EC 2.3.1.9). Catalysed by acetyl-CoA C-acetyltransferase: ADJ70_09895.
